Organism: Escherichia coli 55989. Proteins placed by automatic annotation (unreviewed entries).

Sub-pathway: adenosylcobalamin from cob(II)yrinate a,c-diamide
Step 2 of 7: corrinoid adenosyltransferase (EC 2.5.1.17). Genes: btuR (EC55989_1426, B7L4A1)
  2 cob(II)alamin + reduced [electron-transfer flavoprotein] + 2 ATP = 2 adenosylcob(III)alamin + 2 triphosphate + oxidized [electron-transfer flavoprotein] + 3 H(+) [RHEA:28671]
  2 cob(II)yrinate a,c diamide + reduced [electron-transfer flavoprotein] + 2 ATP = 2 adenosylcob(III)yrinate a,c-diamide + 2 triphosphate + oxidized [electron-transfer flavoprotein] + 3 H(+) [RHEA:11528]
Step 5 of 7: adenosylcobinamide-phosphate guanylyltransferase (EC 2.7.7.62); adenosylcobinamide kinase (EC 2.7.1.156). Genes: cobU (EC55989_2227, B7L918)
  adenosylcob(III)inamide phosphate + GTP + H(+) = adenosylcob(III)inamide-GDP + diphosphate [RHEA:22712]
  adenosylcob(III)inamide + ATP = adenosylcob(III)inamide phosphate + ADP + H(+) [RHEA:15769]
  adenosylcob(III)inamide + GTP = adenosylcob(III)inamide phosphate + GDP + H(+) [RHEA:15765]

Pathway: adenosylcobalamin biosynthesis (cofactor biosynthesis) in Escherichia coli 55989.
